Organism: Actinidia chinensis
Source: PlantRegMap
Method: promoter scan with the factor's binding motif, no further support

Genes with the motif in their promoter (620):
Achn158731, Achn192191, Achn112191, Achn136971, Achn254161, Achn213931, Achn304161, Achn210421, Achn304141, Achn107221, Achn204611, Achn234771, Achn255791, Achn368161, Achn380561, Achn129871, Achn058101, Achn231141, Achn317651, Achn290141, Achn088191, Achn174781, Achn154391, Achn100311, Achn107291,
Achn246041, Achn276411, Achn268221, Achn146521, Achn241141, Achn054521, Achn103271, Achn224491, Achn036511, Achn179361, Achn153271, Achn324201, Achn122631, Achn098421, Achn267311, Achn295051, Achn003801, Achn218971, Achn002361, Achn301491, Achn011661, Achn068811, Achn249011, Achn258761, Achn285761,
Achn289321, Achn060041, Achn274641, Achn218421, Achn218581, Achn376291, Achn182601, Achn017571, Achn186691, Achn127431, Achn016821, Achn197211, Achn039751, Achn049231, Achn204921, Achn331021, Achn376231, Achn124731, Achn338391, Achn365681, Achn222111, Achn108941, Achn028441, Achn201241, Achn004731,
Achn293611, Achn113921, Achn015241, Achn078111, Achn001361, Achn198181, Achn351721, Achn081951, Achn025481, Achn027581, Achn257371, Achn125071, Achn267301, Achn111591, Achn253191, Achn020581, Achn090691, Achn023271, Achn301671, Achn174411, Achn126051, Achn340431, Achn299631, Achn071721, Achn218961,
Achn117001, Achn318801, Achn314721, Achn235371, Achn183421, Achn064921, Achn069671, Achn211921, Achn287811, Achn207131, Achn341401, Achn046761, Achn224961, Achn159841, Achn076201, Achn242011, Achn052891, Achn108101, Achn315281, Achn078411, Achn051751, Achn168391, Achn072151, Achn016621, Achn159881,
Achn024141, Achn307181, Achn091041, Achn258361, Achn323461, Achn121831, Achn053641, Achn333851, Achn155281, Achn069041, Achn249661, Achn043101, Achn007071, Achn212001, Achn220291, Achn068121, Achn224111, Achn246001, Achn010051, Achn312211, Achn318751, Achn079361, Achn345321, Achn000881, Achn149521,
Achn094661, Achn295631, Achn070481, Achn341261, Achn378321, Achn168081, Achn384231, Achn005601, Achn067711, Achn121961, Achn143521, Achn346671, Achn153231, Achn154811, Achn145801, Achn321551, Achn346391, Achn006031, Achn142101, Achn091571, Achn273891, Achn354521, Achn349981, Achn300751, Achn236881,
Achn349801, Achn297061, Achn172081, Achn152061, Achn023031, Achn124831, Achn356621, Achn125491, Achn111531, Achn001061, Achn348851, Achn072641, Achn285611, Achn027351, Achn120871, Achn168381, Achn290501, Achn318401, Achn352651, Achn140731, Achn007751, Achn084111, Achn185481, Achn034621, Achn136421,
Achn148031, Achn243741, Achn249871, Achn144131, Achn068821, Achn343911, Achn330801, Achn061351, Achn373961, Achn348231, Achn170011, Achn177491, Achn149341, Achn328611, Achn238821, Achn150091, Achn010271, Achn055741, Achn143951, Achn098571, Achn339641, Achn225021, Achn111061, Achn235581, Achn344891,
Achn288051, Achn091421, Achn075491, Achn311291, Achn367491, Achn007671, Achn387041, Achn191361, Achn018161, Achn107981, Achn152541, Achn356101, Achn264321, Achn312491, Achn287991, Achn095681, Achn301061, Achn152621, Achn066261, Achn154231, Achn131051, Achn027461, Achn238771, Achn024111, Achn162121,
Achn295481, Achn003021, Achn178961, Achn213631, Achn364771, Achn140621, Achn253861, Achn021561, Achn295271, Achn303371, Achn385931, Achn250191, Achn248661, Achn055731, Achn229701, Achn391081, Achn248631, Achn344541, Achn159691, Achn241381, Achn221561, Achn086641, Achn011721, Achn072031, Achn303391,
Achn021061, Achn357361, Achn085321, Achn166171, Achn225821, Achn346651, Achn187611, Achn279301, Achn209951, Achn080951, Achn279831, Achn332241, Achn106811, Achn139181, Achn139011, Achn080091, Achn117131, Achn062871, Achn093471, Achn297921, Achn030181, Achn389181, Achn215471, Achn253941, Achn276201,
Achn314411, Achn128261, Achn066571, Achn048141, Achn025671, Achn041211, Achn126921, Achn143801, Achn010461, Achn334271, Achn308291, Achn144521, Achn173461, Achn344101, Achn058991, Achn006731, Achn134481, Achn218011, Achn177711, Achn169171, Achn259121, Achn385091, Achn086661, Achn060761, Achn186081,
Achn251781, Achn042391, Achn050591, Achn082561, Achn282941, Achn149551, Achn226461, Achn114571, Achn120331, Achn217481, Achn348681, Achn302621, Achn151021, Achn284551, Achn362161, Achn160321, Achn064271, Achn260481, Achn302461, Achn129371, Achn003691, Achn286941, Achn117751, Achn342481, Achn258381,
Achn233451, Achn072021, Achn140761, Achn127181, Achn127241, Achn274561, Achn125571, Achn045711, Achn162781, Achn185011, Achn107591, Achn187171, Achn322921, Achn220281, Achn335471, Achn232361, Achn267641, Achn100761, Achn153391, Achn366191, Achn235591, Achn042021, Achn344271, Achn226231, Achn264381,
Achn037111, Achn068931, Achn225341, Achn286711, Achn311381, Achn253201, Achn228351, Achn134031, Achn209831, Achn310311, Achn294111, Achn096721, Achn317521, Achn150851, Achn116051, Achn245391, Achn210281, Achn098951, Achn192441, Achn040401, Achn315111, Achn054171, Achn164651, Achn373241, Achn101881,
Achn212551, Achn253871, Achn362871, Achn089091, Achn074091, Achn227461, Achn036461, Achn013311, Achn080941, Achn199551, Achn346561, Achn015551, Achn209581, Achn268231, Achn161581, Achn260531, Achn167661, Achn081421, Achn041111, Achn299591, Achn128771, Achn305301, Achn185171, Achn161401, Achn297181,
Achn352051, Achn298711, Achn165741, Achn212261, Achn054791, Achn250011, Achn255021, Achn003641, Achn339381, Achn255931, Achn289071, Achn236791, Achn278171, Achn362851, Achn171171, Achn252941, Achn174531, Achn155661, Achn216401, Achn101821, Achn326141, Achn014251, Achn223651, Achn294801, Achn277661,
Achn360461, Achn376071, Achn136711, Achn183341, Achn206701, Achn295921, Achn194751, Achn273051, Achn383801, Achn332611, Achn020781, Achn364991, Achn036201, Achn157601, Achn273001, Achn271661, Achn143711, Achn214311, Achn084241, Achn305061, Achn222731, Achn294391, Achn330951, Achn216001, Achn223391,
Achn317981, Achn271031, Achn179241, Achn192701, Achn070021, Achn059791, Achn122191, Achn091911, Achn013861, Achn068141, Achn228021, Achn049931, Achn242771, Achn277371, Achn288071, Achn158421, Achn043381, Achn019341, Achn173881, Achn213851, Achn316991, Achn133971, Achn162641, Achn221371, Achn142241,
Achn176051, Achn292161, Achn072311, Achn295771, Achn291631, Achn158571, Achn361821, Achn331561, Achn310581, Achn098041, Achn386521, Achn284811, Achn375021, Achn016871, Achn344821, Achn261241, Achn203761, Achn005911, Achn102791, Achn179031, Achn360961, Achn006501, Achn146681, Achn220761, Achn252971,
Achn086441, Achn105791, Achn351571, Achn171921, Achn053001, Achn070011, Achn228971, Achn058691, Achn314701, Achn166241, Achn258561, Achn326381, Achn346111, Achn283211, Achn085301, Achn075341, Achn241231, Achn040101, Achn389321, Achn372581, Achn077461, Achn326591, Achn326171, Achn013001, Achn008521,
Achn139161, Achn331101, Achn210291, Achn371861, Achn304891, Achn373041, Achn344651, Achn358341, Achn306711, Achn289411, Achn044421, Achn039061, Achn318091, Achn193781, Achn353731, Achn041531, Achn005821, Achn277401, Achn324991, Achn190391, Achn389161, Achn211731, Achn340581, Achn019511, Achn143011,
Achn159511, Achn097351, Achn087921, Achn298731, Achn231271, Achn320711, Achn190331, Achn371611, Achn388671, Achn043281, Achn197201, Achn030801, Achn207171, Achn142321, Achn306561, Achn208051, Achn375871, Achn134941, Achn231461, Achn247941, Achn345381, Achn083471, Achn196621, Achn348991, Achn249531,
Achn110471, Achn254821, Achn004941, Achn219581, Achn233741, Achn267901, Achn115301, Achn108351, Achn356571, Achn379221, Achn052251, Achn088731, Achn267851, Achn286241, Achn074211, Achn152501, Achn277221, Achn244201, Achn180611, Achn348961

Regulon: Achn171061 targets
